Mismatch repair - Corynebacterium occultum
KEGG pathway cok03430
Organism: Corynebacterium occultum (Prokaryotes > Bacteria > Actinomycetota > Corynebacterium)
Derived from the reference map by orthology, which does not show that the pathway is active here.
Class: Genetic Information Processing > Replication and repair

Genes
- uvrD2 (COCCU_03515): ATP-dependent DNA helicase UvrD1 [K03657; EC 5.6.2.4]
- uvrD3 (COCCU_03530): ATP-dependent DNA helicase UvrD2 [K03657; EC 5.6.2.4]
- uvrD4 (COCCU_03920): ATP-dependent DNA helicase UvrD1 [K03657; EC 5.6.2.4]
- xseA (COCCU_04720): Exodeoxyribonuclease 7 large subunit [K03601; EC 3.1.11.6]
- COCCU_04715: exodeoxyribonuclease VII small subunit [K03602; EC 3.1.11.6]
- ssb (COCCU_10965): Single-stranded DNA-binding protein [K03111]
- dnaE (COCCU_09280): DNA polymerase III subunit alpha [K02337; EC 2.7.7.7]
- dnaN (COCCU_00010): DNA polymerase III subunit beta [K02338; EC 2.7.7.7]
- dnaX1 (COCCU_01375): DNA polymerase III subunit tau [K02343; EC 2.7.7.7]
- COCCU_10510: hypothetical protein [K02340; EC 2.7.7.7]
- dnaX2 (COCCU_01710): DNA polymerase III subunit tau [K02341; EC 2.7.7.7]
- COCCU_01425: DNA polymerase III subunit epsilon [K02342; EC 2.7.7.7]
- COCCU_05930: DNA polymerase III subunit epsilon [K02342; EC 2.7.7.7]
- polC1 (COCCU_06185): DNA polymerase III PolC-type [K02342; EC 2.7.7.7]
- polC2 (COCCU_09200): DNA polymerase III PolC-type [K02342; EC 2.7.7.7]
- ligA (COCCU_05935): DNA ligase [K01972; EC 6.5.1.2]
